Biosynthesis of various plant secondary metabolites - Neisseria sicca
KEGG pathway nsc00999
Organism: Neisseria sicca (Prokaryotes > Bacteria > Betaproteobacteria > Neisseria)
The steps and any description are KEGG's general ones. This genome's genes are matched to them by orthology.
Class: Metabolism > Biosynthesis of other secondary metabolites

Reactions:
- L-Methionine => S-Adenosyl-L-methionine. Orthophosphate + Diphosphate + S-Adenosyl-L-methionine <=> ATP + L-Methionine + H2O (R00177, EC 2.5.1.6). Catalysed by S-adenosylmethionine synthetase: metK (J7445_08135).
- 3-Dehydroshikimate => 3,5-Dehydroshikimate. 3-Dehydroshikimate + NADP+ <=> 3,5-Dehydroshikimate + NADPH + H+ (R12885, EC 1.1.1.25). Catalysed by shikimate dehydrogenase: aroE (J7445_01015).
